Sphingolipid metabolism in Tetrapisispora phaffii
Subsystem of Tetrapisispora_phaffii (Yeast-Species-GEMs, models), a genome-scale metabolic model of Tetrapisispora phaffii. It holds 80 reactions and 16 genes.

- H2O + mannosylinositol phosphorylceramide A (C24) => ceramide-1 (C24) + mannose-1D-myo-inositol 1-phosphate in the endoplasmic reticulum. IPS phospholipase C (EC 3.1.4.-), encoded by ISC1 [G8BQ48_TETPH].
- ceramide-1 (C24) + H+ + NADPH + oxygen => ceramide-2 (C24) + H2O + NADP(+) in the endoplasmic reticulum. ceramide-1 hydroxylase (24C) (EC 1.-.-.-), encoded by SUR2 [G8BTK2_TETPH].
- ceramide-2 (C24) => lignoceric acid + phytosphingosine in the endoplasmic reticulum. dihydroceramidase (EC 3.5.1.-), encoded by YDC1 [G8C059_TETPH].
- lignoceric acid + sphinganine <=> ceramide-1 (C24) in the endoplasmic reticulum. dihydroceramidase (EC 3.5.1.-), encoded by YDC1 [G8C059_TETPH].
- lignoceric acid + phytosphingosine => ceramide-2 (C24) in the endoplasmic reticulum. phytoceramidase (EC 3.5.1.-), encoded by YPC1 [YBR183W].
- phytosphingosine + tetracosanoyl-CoA => ceramide-2 (C24) + CoA + H+ in the endoplasmic reticulum. ceramide-2 synthase (24C) (EC 2.3.1.24), encoded by (LAG1 [YHL003C] and LIP1 [G8BNZ9_TETPH]) or (LAC1 [G8BW88_TETPH] and LIP1 [G8BNZ9_TETPH]).
- hexacosanoyl-CoA + phytosphingosine => ceramide-2 (C26) + CoA + H+ in the endoplasmic reticulum. ceramide-2 synthase (26C) (EC 2.3.1.24), encoded by (LAG1 [YHL003C] and LIP1 [G8BNZ9_TETPH]) or (LAC1 [G8BW88_TETPH] and LIP1 [G8BNZ9_TETPH]).
- ceramide-2 (C26) => cerotic acid + phytosphingosine in the endoplasmic reticulum. dihydroceramidase (EC 3.5.1.-), encoded by YDC1 [G8C059_TETPH].
- cerotic acid + sphinganine <=> ceramide-1 (C26) in the endoplasmic reticulum. dihydroceramidase (EC 3.5.1.-), encoded by YDC1 [G8C059_TETPH].
- ceramide-1 (C26) + H+ + NADPH + oxygen => ceramide-2 (C26) + H2O + NADP(+) in the endoplasmic reticulum. ceramide-1 hydroxylase (26C) (EC 1.-.-.-), encoded by SUR2 [G8BTK2_TETPH].
- ATP + phytosphingosine => ADP + H+ + phytosphingosine 1-phosphate in the endoplasmic reticulum. sphingolipid long chain base kinase (phytosphingosine) (EC 2.7.1.91), encoded by LCB5 [G8BUE4_TETPH] or LCB4 [YOR171C].
- phytosphingosine 1-phosphate => 2-hydroxyhexadecanal + O-phosphoethanolamine in the endoplasmic reticulum. Phytosphingosine phosphate lyase (EC 4.1.2.27), encoded by DPL1 [G8BSK2_TETPH].
- H2O + phytosphingosine 1-phosphate => phosphate + phytosphingosine in the endoplasmic reticulum. sphingoid base-phosphate phosphatase (phytosphingosine 1-phosphate) (EC 3.1.3.-), encoded by LCB3 [G8BPP8_TETPH] or YSR3 [YKR053C].
- H2O + mannosylinositol phosphorylceramide A (C26) => ceramide-1 (C26) + mannose-1D-myo-inositol 1-phosphate in the endoplasmic reticulum. IPS phospholipase C (EC 3.1.4.-), encoded by ISC1 [G8BQ48_TETPH].
- H2O + mannosylinositol phosphorylceramide B' (C24) => ceramide-2' (C24) + mannose-1D-myo-inositol 1-phosphate in the endoplasmic reticulum. IPS phospholipase C (EC 3.1.4.-), encoded by ISC1 [G8BQ48_TETPH].
- H2O + mannosylinositol phosphorylceramide B' (C26) => ceramide-2' (C26) + mannose-1D-myo-inositol 1-phosphate in the endoplasmic reticulum. IPS phospholipase C (EC 3.1.4.-), encoded by ISC1 [G8BQ48_TETPH].
- H2O + mannosylinositol phosphorylceramide B (C24) => ceramide-2 (C24) + mannose-1D-myo-inositol 1-phosphate in the endoplasmic reticulum. IPS phospholipase C (EC 3.1.4.-), encoded by ISC1 [G8BQ48_TETPH].
- H2O + mannosylinositol phosphorylceramide B (C26) => ceramide-2 (C26) + mannose-1D-myo-inositol 1-phosphate in the endoplasmic reticulum. IPS phospholipase C (EC 3.1.4.-), encoded by ISC1 [G8BQ48_TETPH].
- H2O + mannosylinositol phosphorylceramide C (C24) => ceramide-3 (C24) + mannose-1D-myo-inositol 1-phosphate in the endoplasmic reticulum. IPS phospholipase C (EC 3.1.4.-), encoded by ISC1 [G8BQ48_TETPH].
- H2O + mannosylinositol phosphorylceramide C (C26) => ceramide-3 (C26) + mannose-1D-myo-inositol 1-phosphate in the endoplasmic reticulum. IPS phospholipase C (EC 3.1.4.-), encoded by ISC1 [G8BQ48_TETPH].
- H2O + mannosylinositol phosphorylceramide D (C24) => ceramide-4 (C24) + mannose-1D-myo-inositol 1-phosphate in the endoplasmic reticulum. IPS phospholipase C (EC 3.1.4.-), encoded by ISC1 [G8BQ48_TETPH].
- H2O + mannosylinositol phosphorylceramide D (C26) => ceramide-4 (C26) + mannose-1D-myo-inositol 1-phosphate in the endoplasmic reticulum. IPS phospholipase C (EC 3.1.4.-), encoded by ISC1 [G8BQ48_TETPH].
- H2O + inositol phosphomannosylinositol phosphoceramide A (C24) => ceramide-1 (C24) + mannose-(1D-myo-inositol 1-phosphate)2 in the endoplasmic reticulum. IPS phospholipase C (EC 3.1.4.-), encoded by ISC1 [G8BQ48_TETPH].
- H2O + inositol phosphomannosylinositol phosphoceramide A (C26) => ceramide-1 (C26) + mannose-(1D-myo-inositol 1-phosphate)2 in the endoplasmic reticulum. IPS phospholipase C (EC 3.1.4.-), encoded by ISC1 [G8BQ48_TETPH].
- H2O + inositol phosphomannosylinositol phosphoceramide B' (C24) => ceramide-2' (C24) + mannose-(1D-myo-inositol 1-phosphate)2 in the endoplasmic reticulum. IPS phospholipase C (EC 3.1.4.-), encoded by ISC1 [G8BQ48_TETPH].
- H2O + inositol phosphomannosylinositol phosphoceramide B' (C26) => ceramide-2' (C26) + mannose-(1D-myo-inositol 1-phosphate)2 in the endoplasmic reticulum. IPS phospholipase C (EC 3.1.4.-), encoded by ISC1 [G8BQ48_TETPH].
- H2O + inositol phosphomannosylinositol phosphoceramide B (C24) => ceramide-2 (C24) + mannose-(1D-myo-inositol 1-phosphate)2 in the endoplasmic reticulum. IPS phospholipase C (EC 3.1.4.-), encoded by ISC1 [G8BQ48_TETPH].
- H2O + inositol phosphomannosylinositol phosphoceramide B (C26) => ceramide-2 (C26) + mannose-(1D-myo-inositol 1-phosphate)2 in the endoplasmic reticulum. IPS phospholipase C (EC 3.1.4.-), encoded by ISC1 [G8BQ48_TETPH].
- H2O + inositol phosphomannosylinositol phosphoceramide C (C24) => ceramide-3 (C24) + mannose-(1D-myo-inositol 1-phosphate)2 in the endoplasmic reticulum. IPS phospholipase C (EC 3.1.4.-), encoded by ISC1 [G8BQ48_TETPH].
- H2O + inositol phosphomannosylinositol phosphoceramide C (C26) => ceramide-3 (C26) + mannose-(1D-myo-inositol 1-phosphate)2 in the endoplasmic reticulum. IPS phospholipase C (EC 3.1.4.-), encoded by ISC1 [G8BQ48_TETPH].
- H2O + inositol phosphomannosylinositol phosphoceramide D (C24) => ceramide-4 (C24) + mannose-(1D-myo-inositol 1-phosphate)2 in the endoplasmic reticulum. IPS phospholipase C (EC 3.1.4.-), encoded by ISC1 [G8BQ48_TETPH].
- H2O + inositol phosphomannosylinositol phosphoceramide D (C26) => ceramide-4 (C26) + mannose-(1D-myo-inositol 1-phosphate)2 in the endoplasmic reticulum. IPS phospholipase C (EC 3.1.4.-), encoded by ISC1 [G8BQ48_TETPH].
- H2O + inositol-P-ceramide A (C24) => 1D-myo-inositol 3-phosphate + ceramide-1 (C24) in the mitochondrion. IPS phospholipase C (EC 3.1.4.-), encoded by ISC1 [G8BQ48_TETPH].
- H2O + inositol-P-ceramide A (C26) => 1D-myo-inositol 3-phosphate + ceramide-1 (C26) in the mitochondrion. IPS phospholipase C (EC 3.1.4.-), encoded by ISC1 [G8BQ48_TETPH].
- H2O + inositol-P-ceramide B' (C24) => 1D-myo-inositol 3-phosphate + ceramide-2' (C24) in the mitochondrion. IPS phospholipase C (EC 3.1.4.-), encoded by ISC1 [G8BQ48_TETPH].
- H2O + inositol-P-ceramide B' (C26) => 1D-myo-inositol 3-phosphate + ceramide-2' (C26) in the mitochondrion. IPS phospholipase C (EC 3.1.4.-), encoded by ISC1 [G8BQ48_TETPH].
- H2O + inositol-P-ceramide B (C24) => 1D-myo-inositol 3-phosphate + ceramide-2 (C24) in the mitochondrion. IPS phospholipase C (EC 3.1.4.-), encoded by ISC1 [G8BQ48_TETPH].
- H2O + inositol-P-ceramide B (C26) => 1D-myo-inositol 3-phosphate + ceramide-2 (C26) in the mitochondrion. IPS phospholipase C (EC 3.1.4.-), encoded by ISC1 [G8BQ48_TETPH].
- H2O + inositol-P-ceramide C (C24) => 1D-myo-inositol 3-phosphate + ceramide-3 (C24) in the mitochondrion. IPS phospholipase C (EC 3.1.4.-), encoded by ISC1 [G8BQ48_TETPH].
- H2O + inositol-P-ceramide C (C26) => 1D-myo-inositol 3-phosphate + ceramide-3 (C26) in the mitochondrion. IPS phospholipase C (EC 3.1.4.-), encoded by ISC1 [G8BQ48_TETPH].
- H2O + inositol-P-ceramide D (C24) => 1D-myo-inositol 3-phosphate + ceramide-4 (C24) in the mitochondrion. IPS phospholipase C (EC 3.1.4.-), encoded by ISC1 [G8BQ48_TETPH].
- H2O + inositol-P-ceramide D (C26) => 1D-myo-inositol 3-phosphate + ceramide-4 (C26) in the mitochondrion. IPS phospholipase C (EC 3.1.4.-), encoded by ISC1 [G8BQ48_TETPH].
- H2O + mannosylinositol phosphorylceramide A (C24) => ceramide-1 (C24) + mannose-1D-myo-inositol 1-phosphate in the mitochondrion. IPS phospholipase C (EC 3.1.4.-), encoded by ISC1 [G8BQ48_TETPH].
- H2O + mannosylinositol phosphorylceramide A (C26) => ceramide-1 (C26) + mannose-1D-myo-inositol 1-phosphate in the mitochondrion. IPS phospholipase C (EC 3.1.4.-), encoded by ISC1 [G8BQ48_TETPH].
- H2O + mannosylinositol phosphorylceramide B' (C24) => ceramide-2' (C24) + mannose-1D-myo-inositol 1-phosphate in the mitochondrion. IPS phospholipase C (EC 3.1.4.-), encoded by ISC1 [G8BQ48_TETPH].
- H2O + mannosylinositol phosphorylceramide B' (C26) => ceramide-2' (C26) + mannose-1D-myo-inositol 1-phosphate in the mitochondrion. IPS phospholipase C (EC 3.1.4.-), encoded by ISC1 [G8BQ48_TETPH].
- H2O + mannosylinositol phosphorylceramide B (C24) => ceramide-2 (C24) + mannose-1D-myo-inositol 1-phosphate in the mitochondrion. IPS phospholipase C (EC 3.1.4.-), encoded by ISC1 [G8BQ48_TETPH].
- H2O + mannosylinositol phosphorylceramide B (C26) => ceramide-2 (C26) + mannose-1D-myo-inositol 1-phosphate in the mitochondrion. IPS phospholipase C (EC 3.1.4.-), encoded by ISC1 [G8BQ48_TETPH].
- H2O + mannosylinositol phosphorylceramide C (C24) => ceramide-3 (C24) + mannose-1D-myo-inositol 1-phosphate in the mitochondrion. IPS phospholipase C (EC 3.1.4.-), encoded by ISC1 [G8BQ48_TETPH].
- H2O + mannosylinositol phosphorylceramide C (C26) => ceramide-3 (C26) + mannose-1D-myo-inositol 1-phosphate in the mitochondrion. IPS phospholipase C (EC 3.1.4.-), encoded by ISC1 [G8BQ48_TETPH].
- H2O + mannosylinositol phosphorylceramide D (C24) => ceramide-4 (C24) + mannose-1D-myo-inositol 1-phosphate in the mitochondrion. IPS phospholipase C (EC 3.1.4.-), encoded by ISC1 [G8BQ48_TETPH].
- H2O + mannosylinositol phosphorylceramide D (C26) => ceramide-4 (C26) + mannose-1D-myo-inositol 1-phosphate in the mitochondrion. IPS phospholipase C (EC 3.1.4.-), encoded by ISC1 [G8BQ48_TETPH].
- H2O + inositol phosphomannosylinositol phosphoceramide A (C24) => ceramide-1 (C24) + mannose-(1D-myo-inositol 1-phosphate)2 in the mitochondrion. IPS phospholipase C (EC 3.1.4.-), encoded by ISC1 [G8BQ48_TETPH].
- H2O + inositol phosphomannosylinositol phosphoceramide A (C26) => ceramide-1 (C26) + mannose-(1D-myo-inositol 1-phosphate)2 in the mitochondrion. IPS phospholipase C (EC 3.1.4.-), encoded by ISC1 [G8BQ48_TETPH].
- H2O + inositol phosphomannosylinositol phosphoceramide B' (C24) => ceramide-2' (C24) + mannose-(1D-myo-inositol 1-phosphate)2 in the mitochondrion. IPS phospholipase C (EC 3.1.4.-), encoded by ISC1 [G8BQ48_TETPH].
- H2O + inositol phosphomannosylinositol phosphoceramide B' (C26) => ceramide-2' (C26) + mannose-(1D-myo-inositol 1-phosphate)2 in the mitochondrion. IPS phospholipase C (EC 3.1.4.-), encoded by ISC1 [G8BQ48_TETPH].
- H2O + inositol phosphomannosylinositol phosphoceramide B (C24) => ceramide-2 (C24) + mannose-(1D-myo-inositol 1-phosphate)2 in the mitochondrion. IPS phospholipase C (EC 3.1.4.-), encoded by ISC1 [G8BQ48_TETPH].
- H2O + inositol phosphomannosylinositol phosphoceramide B (C26) => ceramide-2 (C26) + mannose-(1D-myo-inositol 1-phosphate)2 in the mitochondrion. IPS phospholipase C (EC 3.1.4.-), encoded by ISC1 [G8BQ48_TETPH].
- H2O + inositol phosphomannosylinositol phosphoceramide C (C24) => ceramide-3 (C24) + mannose-(1D-myo-inositol 1-phosphate)2 in the mitochondrion. IPS phospholipase C (EC 3.1.4.-), encoded by ISC1 [G8BQ48_TETPH].
- H2O + inositol phosphomannosylinositol phosphoceramide C (C26) => ceramide-3 (C26) + mannose-(1D-myo-inositol 1-phosphate)2 in the mitochondrion. IPS phospholipase C (EC 3.1.4.-), encoded by ISC1 [G8BQ48_TETPH].
- H2O + inositol phosphomannosylinositol phosphoceramide D (C24) => ceramide-4 (C24) + mannose-(1D-myo-inositol 1-phosphate)2 in the mitochondrion. IPS phospholipase C (EC 3.1.4.-), encoded by ISC1 [G8BQ48_TETPH].
- H2O + inositol phosphomannosylinositol phosphoceramide D (C26) => ceramide-4 (C26) + mannose-(1D-myo-inositol 1-phosphate)2 in the mitochondrion. IPS phospholipase C (EC 3.1.4.-), encoded by ISC1 [G8BQ48_TETPH].
- H2O + inositol-P-ceramide A (C24) => 1D-myo-inositol 1-phosphate + ceramide-1 (C24) in the endoplasmic reticulum. IPS phospholipase C (EC 3.1.4.-), encoded by ISC1 [G8BQ48_TETPH].
- H2O + inositol-P-ceramide A (C26) => 1D-myo-inositol 1-phosphate + ceramide-1 (C26) in the endoplasmic reticulum. IPS phospholipase C (EC 3.1.4.-), encoded by ISC1 [G8BQ48_TETPH].
- H2O + inositol-P-ceramide B' (C24) => 1D-myo-inositol 1-phosphate + ceramide-2' (C24) in the endoplasmic reticulum. IPS phospholipase C (EC 3.1.4.-), encoded by ISC1 [G8BQ48_TETPH].
- H2O + inositol-P-ceramide B' (C26) => 1D-myo-inositol 1-phosphate + ceramide-2' (C26) in the endoplasmic reticulum. IPS phospholipase C (EC 3.1.4.-), encoded by ISC1 [G8BQ48_TETPH].
- H2O + inositol-P-ceramide B (C24) => 1D-myo-inositol 1-phosphate + ceramide-2 (C24) in the endoplasmic reticulum. IPS phospholipase C (EC 3.1.4.-), encoded by ISC1 [G8BQ48_TETPH].
- H2O + inositol-P-ceramide B (C26) => 1D-myo-inositol 1-phosphate + ceramide-2 (C26) in the endoplasmic reticulum. IPS phospholipase C (EC 3.1.4.-), encoded by ISC1 [G8BQ48_TETPH].
- H2O + inositol-P-ceramide C (C24) => 1D-myo-inositol 1-phosphate + ceramide-3 (C24) in the endoplasmic reticulum. IPS phospholipase C (EC 3.1.4.-), encoded by ISC1 [G8BQ48_TETPH].
- H2O + inositol-P-ceramide C (C26) => 1D-myo-inositol 1-phosphate + ceramide-3 (C26) in the endoplasmic reticulum. IPS phospholipase C (EC 3.1.4.-), encoded by ISC1 [G8BQ48_TETPH].
- H2O + inositol-P-ceramide D (C24) => 1D-myo-inositol 1-phosphate + ceramide-4 (C24) in the endoplasmic reticulum. IPS phospholipase C (EC 3.1.4.-), encoded by ISC1 [G8BQ48_TETPH].
- H2O + inositol-P-ceramide D (C26) => 1D-myo-inositol 1-phosphate + ceramide-4 (C26) in the endoplasmic reticulum. IPS phospholipase C (EC 3.1.4.-), encoded by ISC1 [G8BQ48_TETPH].
- L-serine + palmitoyl-CoA => 3-ketosphinganine + CO2 + CoA in the endoplasmic reticulum. serine palmitotransferase (EC 2.3.1.50), encoded by (TSC3 [G8C0H1_TETPH] and LCB2 [G8BRY6_TETPH] and LCB1 [G8BNZ7_TETPH]) or (LCB2 [G8BRY6_TETPH] and LCB1 [G8BNZ7_TETPH]).
- 3-ketosphinganine + 2 H+ + NADPH => NADP(+) + sphinganine in the endoplasmic reticulum. 3-dehydrosphinganine reductase (EC 1.1.1.102), encoded by TSC10 [G8C1T9_TETPH].
- sphinganine + tetracosanoyl-CoA => ceramide-1 (C24) + CoA + H+ in the endoplasmic reticulum. ceramide-1 synthase (24C) (EC 2.3.1.24), encoded by (LAG1 [YHL003C] and LIP1 [G8BNZ9_TETPH]) or (LAC1 [G8BW88_TETPH] and LIP1 [G8BNZ9_TETPH]).
- hexacosanoyl-CoA + sphinganine => ceramide-1 (C26) + CoA + H+ in the endoplasmic reticulum. ceramide-1 synthase (26C) (EC 2.3.1.24), encoded by (LAG1 [YHL003C] and LIP1 [G8BNZ9_TETPH]) or (LAC1 [G8BW88_TETPH] and LIP1 [G8BNZ9_TETPH]).
- H+ + NADPH + oxygen + sphinganine => H2O + NADP(+) + phytosphingosine in the endoplasmic reticulum. phytosphingosine synthesis (EC 1.-.-.-), encoded by SUR2 [G8BTK2_TETPH].
- ATP + sphinganine => ADP + H+ + sphinganine 1-phosphate in the endoplasmic reticulum. sphingolipid long chain base kinase (sphinganine) (EC 2.7.1.91), encoded by LCB5 [G8BUE4_TETPH] or LCB4 [YOR171C].
- sphinganine 1-phosphate => hexadecanal + O-phosphoethanolamine in the endoplasmic reticulum. sphinganine phosphate lyase (EC 4.1.2.27), encoded by DPL1 [G8BSK2_TETPH].
- H2O + sphinganine 1-phosphate => phosphate + sphinganine in the endoplasmic reticulum. sphingoid base-phosphate phosphatase (sphinganine 1-phosphatase) (EC 3.1.3.-), encoded by LCB3 [G8BPP8_TETPH] or YSR3 [YKR053C].